# Protein biosynthesis > organelle machinery > mitochondrial ribosome > large ribosomal subunit proteome > component mtRPL17

Organism: Erigeron canadensis
Source: MapMan bin assignment (PLAZA 5.0)

Genes assigned to this bin (1):
- ECA246G3091

Identifier: 17.7.1.1.16
Parent bin: Protein biosynthesis > organelle machinery > mitochondrial ribosome > large ribosomal subunit proteome
